Peptidoglycan recycling in Methylovirgula ligni

Class: Cell wall biogenesis. Proteins placed by automatic annotation (unreviewed entries).

Member: anhydro-N-acetylmuramic acid kinase (EC 2.7.1.170). Genes: anmK (DES32_3013, A0A3D9YNM6)
  1,6-anhydro-N-acetyl-beta-muramate + ATP + H2O = N-acetyl-D-muramate 6-phosphate + ADP + H(+) [RHEA:24952]
